Disease: syndactyly type 5
Species: Mus musculus
Database: Rat Genome Database disease ontology annotations
Description: A syndactyly characterized by postaxial syndactyly of the hands and feet associated with metacarpal and metatarsal fusion typically affecting the 4th and 5th or the 3rd and 4th digits that has material basis in heterozygous mutation in the HOXD13 gene on chromosome 2q31.1.
Identifier: DOID:0111819
Synonyms: SDTY5; syndactyly type V; syndactyly with associated metacarpal and metatarsal fusion; syndactyly with metacarpal and metatarsal fusion
Parent terms: is a autosomal dominant disease; is a syndactyly
Evidence codes: ISO sequence orthology

Genes annotated directly (2):
- Hoxd13 (homeobox D13): ISO from OMIM; ISO from ClinVar PMID:11543619; ISO PMID:17236141; 1 more
- Gja1 (gap junction protein, alpha 1): ISO from ClinVar
